# Propanoate metabolism - Pseudomonas solani Sm006
KEGG pathway psoa00640
Organism: Pseudomonas solani Sm006 (Prokaryotes > Bacteria > other Gammaproteobacteria > Pseudomonas)
Genes are placed on KEGG's reference pathway by orthology. The organism may not use every step.
Class: Metabolism > Carbohydrate metabolism

Methylcitrate cycle (module M00982, complete in this genome)
1. Oxaloacetate + Propanoyl-CoA <=> 2-Methylcitrate. 2-Methylcitrate + CoA <=> Propanoyl-CoA + Oxaloacetate + H2O (R00931, EC 2.3.3.5). Catalysed by 2-methylcitrate synthase: prpC (PSm6_40430).
2. 2-Methylcitrate => 2-Methyl-trans-aconitate. 2-Methylcitrate <=> 2-Methyl-trans-aconitate + H2O (R11263, EC 4.2.1.117). Catalysed by 2-methylcitrate dehydratase (2-methyl-trans-aconitate forming): PSm6_40440.
3. 2-Methyl-trans-aconitate <=> (Z)-But-2-ene-1,2,3-tricarboxylate (R11264, EC 5.3.3.-). Catalysed by 2-methylaconitate isomerase: PSm6_40450.
4. (Z)-But-2-ene-1,2,3-tricarboxylate <=> (2S,3R)-3-Hydroxybutane-1,2,3-tricarboxylate. (2S,3R)-3-Hydroxybutane-1,2,3-tricarboxylate <=> (Z)-But-2-ene-1,2,3-tricarboxylate + H2O (R04425, EC 4.2.1.99). Catalysed by aconitate hydratase 2 / 2-methylisocitrate dehydratase: PSm6_40730; aconitate hydratase A / 2-methylisocitrate dehydratase: acnA (PSm6_60720).
5. (2S,3R)-3-Hydroxybutane-1,2,3-tricarboxylate <=> Succinate. (2S,3R)-3-Hydroxybutane-1,2,3-tricarboxylate <=> Pyruvate + Succinate (R00409, EC 4.1.3.30). Catalysed by isocitrate/methylisocitrate lyase: PSm6_47410; methylisocitrate lyase: prpB (PSm6_40420).
6. Succinate => Fumarate. Quinone + Succinate <=> Hydroquinone + Fumarate (R02164, EC 1.3.5.1). Catalysed by succinate dehydrogenase flavoprotein subunit: sdhA (PSm6_60500); succinate dehydrogenase iron-sulfur subunit: sdhB (PSm6_60490); succinate dehydrogenase cytochrome b subunit: PSm6_60520; succinate dehydrogenase membrane anchor subunit: sdhD (PSm6_60510).
7. Fumarate => (S)-Malate. (S)-Malate <=> Fumarate + H2O (R01082, EC 4.2.1.2). Catalysed by fumarate hydratase, class I: PSm6_33570; fumarate hydratase, class II: fumC2 (PSm6_04000), fumC1 (PSm6_32180).
8. (S)-Malate => Oxaloacetate. (S)-Malate + Quinone <=> Oxaloacetate + Hydroquinone (R00361, EC 1.1.5.4). Catalysed by malate dehydrogenase (quinone): mqo2 (PSm6_11140), mqo1 (PSm6_58040).

Further reactions
  Propanoyl-CoA <=> Propenoyl-CoA. Electron-transferring flavoprotein + Propanoyl-CoA <=> Reduced electron-transferring flavoprotein + Propenoyl-CoA (R04432, EC 1.3.8.1). Catalysed by butyryl-CoA dehydrogenase: PSm6_53560.
  Propenoyl-CoA <=> 3-Hydroxypropionyl-CoA. 3-Hydroxypropionyl-CoA <=> Propenoyl-CoA + H2O (R03045, EC 4.2.1.17). Catalysed by enoyl-CoA hydratase: PSm6_34800, paaF (PSm6_50370); 3-hydroxyacyl-CoA dehydrogenase / enoyl-CoA hydratase / 3-hydroxybutyryl-CoA epimerase: PSm6_59350; 3-hydroxyacyl-CoA dehydrogenase / enoyl-CoA hydratase / 3-hydroxybutyryl-CoA epimerase / enoyl-CoA isomerase: fadB (PSm6_38840).
  3-Oxopropanoate => Acetyl-CoA. 3-Oxopropanoate + CoA + NAD+ <=> Acetyl-CoA + CO2 + NADH + H+ (R00705, EC 1.2.1.18, 1.2.1.27). Catalysed by malonate-semialdehyde dehydrogenase (acetylating) / methylmalonate-semialdehyde dehydrogenase: PSm6_05310, bauC (PSm6_28480).
  3-Oxopropanoate => Acetyl-CoA. 3-Oxopropanoate + CoA + NADP+ <=> Acetyl-CoA + CO2 + NADPH + H+ (R00706, EC 1.2.1.18). Catalysed by malonate-semialdehyde dehydrogenase (acetylating) / methylmalonate-semialdehyde dehydrogenase: PSm6_05310, bauC.
  Propanoyl-CoA <=> Propionyladenylate. Propionyladenylate + CoA <=> AMP + Propanoyl-CoA (R00926, EC 6.2.1.1). Catalysed by acetyl-CoA synthetase: acsA1 (PSm6_03730), acsA2 (PSm6_12490), PSm6_53580.
  Propionyladenylate <=> Propanoate. ATP + Propanoate <=> Diphosphate + Propionyladenylate (R01354, EC 6.2.1.1). Catalysed by acetyl-CoA synthetase: acsA1, acsA2, PSm6_53580.
  Propanoyl phosphate <=> Propanoyl-CoA. Propanoyl-CoA + Orthophosphate <=> Propanoyl phosphate + CoA (R00921, EC 2.3.1.8). Catalysed by phosphate acetyltransferase: pta (PSm6_10780).
  Thiamin diphosphate + 2-Oxobutanoate => 2-(alpha-Hydroxypropyl)thiamine diphosphate. 2-Oxobutanoate + Thiamin diphosphate <=> 2-(alpha-Hydroxypropyl)thiamine diphosphate + CO2 (R10996, EC 1.2.4.4). Catalysed by 2-oxoisovalerate dehydrogenase E1 component subunit alpha: PSm6_10380; 2-oxoisovalerate dehydrogenase E1 component subunit beta: PSm6_10370.
  2-(alpha-Hydroxypropyl)thiamine diphosphate + Enzyme N6-(lipoyl)lysine <=> Enzyme N6-(S-propyldihydrolipoyl)lysine + Thiamin diphosphate (R10997, EC 1.2.4.4). Catalysed by 2-oxoisovalerate dehydrogenase E1 component subunit alpha: PSm6_10380; 2-oxoisovalerate dehydrogenase E1 component subunit beta: PSm6_10370.
  Enzyme N6-(S-propyldihydrolipoyl)lysine => Enzyme N6-(dihydrolipoyl)lysine + Propanoyl-CoA. Propanoyl-CoA + Enzyme N6-(dihydrolipoyl)lysine <=> CoA + Enzyme N6-(S-propyldihydrolipoyl)lysine (R10998, EC 2.3.1.168). Catalysed by 2-oxoisovalerate dehydrogenase E2 component (dihydrolipoyl transacylase): PSm6_10360.
  Enzyme N6-(dihydrolipoyl)lysine => Enzyme N6-(lipoyl)lysine. Enzyme N6-(dihydrolipoyl)lysine + NAD+ <=> Enzyme N6-(lipoyl)lysine + NADH + H+ (R07618, EC 1.8.1.4). Catalysed by dihydrolipoyl dehydrogenase: lpd3 (PSm6_49880), lpdG (PSm6_60460).
  Propanoate <=> Propanoyl-CoA. Acetyl-CoA + Propanoate <=> Acetate + Propanoyl-CoA (R00928, EC 2.8.3.1). Catalysed by propionate CoA-transferase: PSm6_26190.
  Propanoate <=> Propanoyl phosphate. ATP + Propanoate <=> ADP + Propanoyl phosphate (R01353, EC 2.7.2.1). Catalysed by acetate kinase: PSm6_10770.
  Propenoyl-CoA => Propanoyl-CoA. Propanoyl-CoA + NADP+ <=> Propenoyl-CoA + NADPH + H+ (R00919, EC 1.3.1.-). Catalysed by acrylyl-CoA reductase (NADPH): PSm6_48510.
  3-Oxopropanoate <=> beta-Alanine. L-Alanine + 3-Oxopropanoate <=> Pyruvate + beta-Alanine (R00907, EC 2.6.1.18). Catalysed by beta-alanine--pyruvate transaminase: bauA (PSm6_28460).
  Acetyl-CoA => Malonyl-CoA. ATP + Acetyl-CoA + HCO3- <=> ADP + Orthophosphate + Malonyl-CoA (R00742, EC 6.4.1.2). Catalysed by acetyl-CoA carboxylase, biotin carboxylase subunit: accC (PSm6_13700); acetyl-CoA carboxylase carboxyl transferase subunit alpha: accA (PSm6_07310); acetyl-CoA carboxylase carboxyl transferase subunit beta: accD (PSm6_37850); acetyl-CoA carboxylase biotin carboxyl carrier protein: accB (PSm6_13690).
  (S)-Methylmalonate semialdehyde => Propanoyl-CoA. (S)-Methylmalonate semialdehyde + CoA + NAD+ <=> Propanoyl-CoA + CO2 + NADH + H+ (R00935, EC 1.2.1.27). Catalysed by malonate-semialdehyde dehydrogenase (acetylating) / methylmalonate-semialdehyde dehydrogenase: PSm6_05310, bauC.
  Succinate <=> Succinyl-CoA. ATP + Succinate + CoA <=> ADP + Orthophosphate + Succinyl-CoA (R00405, EC 6.2.1.5). Catalysed by succinyl-CoA synthetase alpha subunit: sucD (PSm6_60440); succinyl-CoA synthetase beta subunit: sucC (PSm6_60450).
  Methylglyoxal => Hydroxyacetone. Methylglyoxal + NADPH + H+ <=> Hydroxyacetone + NADP+ (R02528, EC 1.1.1.-). Catalysed by NADP-dependent alcohol dehydrogenase: PSm6_07590.
  (S)-Lactate <=> Lactoyl-CoA. Lactoyl-CoA + Propanoate <=> (S)-Lactate + Propanoyl-CoA (R01449, EC 2.8.3.1). Catalysed by propionate CoA-transferase: PSm6_26190.

Compounds on the reference map, across all species
Acetyl-CoA; Oxaloacetate; Succinate; Thiamin diphosphate; Malonyl-CoA; Succinyl-CoA; beta-Alanine; Propanoyl-CoA; 2-Oxobutanoate; Glycerone phosphate; Propanoate; (S)-Lactate; 3-Oxopropanoate; (S)-Lactaldehyde; Propanal; Acrylic acid; Methylglyoxal; Propane-1,2-diol; (S)-Methylmalonyl-CoA; Propynoate; Lactoyl-CoA; Propenoyl-CoA; 3-Hydroxypropanoate; (R)-Methylmalonyl-CoA; Methylmalonate; 2-Methylcitrate; beta-Alanyl-CoA; Propanoyl phosphate; (Z)-But-2-ene-1,2,3-tricarboxylate; (2S,3R)-3-Hydroxybutane-1,2,3-tricarboxylate; Hydroxyacetone; 3-Hydroxypropionyl-CoA; Propane-1-ol; Propionyladenylate; 2-Hydroxybutanoic acid; 3-Oxopropionyl-CoA; (S)-Methylmalonate semialdehyde; Enzyme N6-(lipoyl)lysine; Enzyme N6-(dihydrolipoyl)lysine; 2-(alpha-Hydroxypropyl)thiamine diphosphate; Enzyme N6-(S-propyldihydrolipoyl)lysine; 2-Methyl-trans-aconitate

Modules complete in this genome
  Methylcitrate cycle (M00982)

Related pathways
  Glycolysis / Gluconeogenesis; Citrate cycle (TCA cycle); Glycine, serine and threonine metabolism; Cysteine and methionine metabolism; Valine, leucine and isoleucine degradation; beta-Alanine metabolism; Pyruvate metabolism; C5-Branched dibasic acid metabolism; Pantothenate and CoA biosynthesis
